A KEGG organism pathway
Organism: Helicobacter gastrofelis (Prokaryotes > Bacteria > Campylobacterota > Helicobacter)
Derived from the reference map by orthology, which does not show that the pathway is active here.
Only part of this genome's gene assignments is listed here.

Reaction sequence 1 (genes listed for only part of it):
1) Nitrate => Nitrite. Nitrite + Acceptor + H2O <=> Nitrate + Reduced acceptor (R00798, EC 1.7.99.-). Catalysed by nitrate reductase (cytochrome): napA_3 (NHP190012_09280); nitrate reductase (cytochrome), electron transfer subunit: napB (NHP190012_04080). Alternatively: 2 Ferrocytochrome + Nitrate <=> 2 Ferricytochrome + Nitrite + H2O (R03071, EC 1.9.6.1). Catalysed by nitrate reductase (cytochrome): napA_3.
2) Nitrite => Ammonia. Reaction R00787 or R05712.

Further reactions:
- Ammonia => L-Glutamine. ATP + L-Glutamate + Ammonia <=> ADP + Orthophosphate + L-Glutamine (R00253, EC 6.3.1.2). Catalysed by glutamine synthetase: glnA (NHP190012_09720).
- L-Glutamate <=> Ammonia. L-Glutamate + NADP+ + H2O <=> 2-Oxoglutarate + Ammonia + NADPH + H+ (R00248, EC 1.4.1.4). Catalysed by glutamate dehydrogenase (NADP+): gdhA (NHP190012_12800).
- 2-Nitropropane => Nitrite. Ethylnitronate + Oxygen + Reduced FMN <=> Acetaldehyde + Nitrite + FMN + H2O (R00025, EC 1.13.12.16). Catalysed by nitronate monooxygenase: fabX (NHP190012_12480).
- Formamide => Ammonia + Formate. Formamide + H2O <=> Formate + Ammonia (R00524, EC 3.5.1.49). Catalysed by formamidase: amiF (NHP190012_07700).

The pathway described above: Nitrogen metabolism - Helicobacter gastrofelis
KEGG pathway hga00910
Class: Metabolism > Energy metabolism

The biological process of the nitrogen cycle is a complex interplay among different microorganisms catalyzing different reactions, where nitrogen is found in various oxidation states ranging from +5 in nitrate to -3 in ammonia. The core nitrogen cycle involves four reduction pathways and two oxidation pathways. Nitrogen fixation is the process of reducing atmospheric molecular nitrogen to ammonia, a biologically useful reduced form incorporated into amino acids and other vital compounds. The ability of fixing atmospheric nitrogen by the nitrogenase enzyme complex is present in restricted prokaryotes (diazotrophs). The other reduction pathways are assimilatory nitrate reduction and dissimilatory nitrate reduction both for conversion to ammonia, and denitrification. Denitrification is a respiration in which nitrate or nitrite is reduced as a terminal electron acceptor under low oxygen or anoxic conditions, producing gaseous nitrogen compounds (N2, NO and N2O) to the atmosphere. The two oxidation pathways are nitrification and anaerobic ammonium oxidation (anammox). Nitrification is the oxidation of ammonia (NH3) with oxygen into nitrite followed by the oxidation of nitrite into nitrate. The first step is performed by ammonia-oxidizing microorganisms (e.g., Nitrosomonas and Nitrosococcus) and the second step by nitrite-oxidizing microorganisms (e.g., Nitrobacter). Anammox is a biochemical process of oxidizing ammonium (NH4+) into dinitrogen gas (N2) using nitrite as an electron acceptor. It occurs in the anammoxosome, a membrane bound compartment inside the cytoplasm, of anammox bacteria (e.g., Planctomycetes).
